DNA replication in Streptomyces spinoverrucosus

Class: Genetic information processing. Proteins placed by automatic annotation (unreviewed entries).

Member: ribonucleoside-diphosphate reductase (EC 1.17.4.1). Genes: SSP24_50920 (A0A4Y3VKR9), nrdB (SSP24_50910, A0A4Y3VR46)
  a 2'-deoxyribonucleoside 5'-diphosphate + [thioredoxin]-disulfide + H2O = a ribonucleoside 5'-diphosphate + [thioredoxin]-dithiol [RHEA:23252]
